MapMan bin: RNA processing > mRNA silencing > miRNA pathway > AGO1-regulatory protein (SQN)
Species: Quercus lobata
Database: MapMan bin assignment (PLAZA 5.0)
Identifier: 16.9.2.8
Parent bin: RNA processing > mRNA silencing > miRNA pathway

Genes assigned to this bin (3):
- LOC115968972 (peptidyl-prolyl cis-trans isomerase CYP40-like)
- QL03p002401
- QL06p042523
